A KEGG organism pathway
Organism: Thermoanaerobacterium thermosaccharolyticum DSM 571 (Prokaryotes > Bacteria > Clostridia > Thermoanaerobacterium)
Derived from the reference map by orthology, which does not show that the pathway is active here.

Reactions
  L-Glutamate => L-Glutamyl 5-phosphate. ATP + L-Glutamate <=> ADP + L-Glutamyl 5-phosphate (R00239, EC 2.7.2.11). Catalysed by glutamate 5-kinase: Tthe_1291.
  L-Glutamyl 5-phosphate => L-Glutamate 5-semialdehyde. L-Glutamate 5-semialdehyde + Orthophosphate + NADP+ <=> L-Glutamyl 5-phosphate + NADPH + H+ (R03313, EC 1.2.1.41). Catalysed by glutamate-5-semialdehyde dehydrogenase: Tthe_1292.

Compounds on the reference map, across all species
CoA; L-Glutamate; Malonyl-CoA; L-Proline; Pantetheine; Pantetheine 4'-phosphate; L-Glutamate 5-semialdehyde; L-Glutamyl 5-phosphate; (S)-1-Pyrroline-5-carboxylate; Thienamycin; (5R)-Carbapen-2-em-3-carboxylate; Epithienamycin E; (2S,5S)-trans-Carboxymethylproline; (3S,5S)-Carbapenam-3-carboxylic acid; 8-Dehydroxythienamycin; Northienamycin; PS-5; OA-6129 B1; OA-6129 B2; N-Acetylthienamycin; Epithienamycin F; OA-6129 A; OA-6129 C; MM 4550; Deacetylepithienamycin F; C20818; C20819; 2,3-Dihydrothienamycin; C20821; C20822; C20823; (2R,3R,5R)-2-(S-Pantetheinyl)-carbapenam-3-carboxylate; (2R,3R,5S,6R)-6-(Methyl)-2-(S-pantetheinyl)-carbapenam-3-carboxylate; (2R,3R,5S,6R)-6-(Ethyl)-2-(S-pantetheinyl)-carbapenam-3-carboxylate; C23073

This pathway is Carbapenem biosynthesis - Thermoanaerobacterium thermosaccharolyticum DSM 571.
KEGG pathway ttm00332
Class: Metabolism > Biosynthesis of other secondary metabolites

Carbapenems are broad-spectrum beta-lactam antibiotics, which are often considered as the antibiotics of last resort. A naturally occurring carbapenem, thienamycin, was first discovered in Streptomyces cattleya. This diagram shows how a simple carbapenem, carbapenem-3-carboxylate, is synthesized from malonyl-CoA and pyrroline-5-carboxylate. For structurally complex carbapenems, such as thienamycin, olivanic acid, epi-thienamycin and carbapenems of the OA-6129 group, uncertainty remains about the mechanism and timing for the inversion of the C-5 carbapenam bridgehead, the desaturation of the C-2/C-3 bond and the attachment of the C-2 and C-6 side chains.

Related pathways
  Arginine and proline metabolism
